Organism: Solanum melongena
Source: PlantRegMap (part 2 of 2)
Method: promoter scan with the factor's binding motif, no further support

Genes with the motif in their promoter, continued:
Sme2.5_08036.1_g00003.1, Sme2.5_08037.1_g00001.1, Sme2.5_08075.1_g00002.1, Sme2.5_08078.1_g00002.1, Sme2.5_08109.1_g00003.1, Sme2.5_08135.1_g00003.1, Sme2.5_08137.1_g00001.1, Sme2.5_08148.1_g00001.1, Sme2.5_08166.1_g00003.1, Sme2.5_08194.1_g00001.1, Sme2.5_08196.1_g00004.1, Sme2.5_08202.1_g00002.1, Sme2.5_08206.1_g00002.1, Sme2.5_08229.1_g00003.1, Sme2.5_08237.1_g00001.1, Sme2.5_08239.1_g00003.1, Sme2.5_08253.1_g00003.1, Sme2.5_08272.1_g00001.1, Sme2.5_08368.1_g00004.1, Sme2.5_08379.1_g00002.1, Sme2.5_08393.1_g00002.1, Sme2.5_08409.1_g00001.1, Sme2.5_08437.1_g00003.1, Sme2.5_08480.1_g00003.1, Sme2.5_08487.1_g00001.1,
Sme2.5_08493.1_g00001.1, Sme2.5_08519.1_g00004.1, Sme2.5_08519.1_g00005.1, Sme2.5_08537.1_g00002.1, Sme2.5_08545.1_g00003.1, Sme2.5_08563.1_g00002.1, Sme2.5_08564.1_g00001.1, Sme2.5_08564.1_g00003.1, Sme2.5_08577.1_g00001.1, Sme2.5_08587.1_g00002.1, Sme2.5_08608.1_g00003.1, Sme2.5_08612.1_g00004.1, Sme2.5_08621.1_g00001.1, Sme2.5_08624.1_g00004.1, Sme2.5_08631.1_g00002.1, Sme2.5_08651.1_g00001.1, Sme2.5_08676.1_g00001.1, Sme2.5_08692.1_g00002.1, Sme2.5_08695.1_g00003.1, Sme2.5_08699.1_g00003.1, Sme2.5_08711.1_g00001.1, Sme2.5_08717.1_g00003.1, Sme2.5_08730.1_g00002.1, Sme2.5_08730.1_g00003.1, Sme2.5_08759.1_g00005.1,
Sme2.5_08765.1_g00003.1, Sme2.5_08773.1_g00004.1, Sme2.5_08774.1_g00002.1, Sme2.5_08780.1_g00003.1, Sme2.5_08798.1_g00004.1, Sme2.5_08798.1_g00005.1, Sme2.5_08842.1_g00001.1, Sme2.5_08845.1_g00003.1, Sme2.5_08885.1_g00001.1, Sme2.5_08889.1_g00001.1, Sme2.5_08889.1_g00002.1, Sme2.5_08909.1_g00001.1, Sme2.5_08967.1_g00004.1, Sme2.5_08969.1_g00002.1, Sme2.5_08987.1_g00002.1, Sme2.5_09030.1_g00001.1, Sme2.5_09042.1_g00001.1, Sme2.5_09065.1_g00001.1, Sme2.5_09162.1_g00001.1, Sme2.5_09177.1_g00003.1, Sme2.5_09193.1_g00001.1, Sme2.5_09228.1_g00001.1, Sme2.5_09228.1_g00002.1, Sme2.5_09232.1_g00001.1, Sme2.5_09241.1_g00001.1,
Sme2.5_09253.1_g00002.1, Sme2.5_09253.1_g00003.1, Sme2.5_09262.1_g00001.1, Sme2.5_09262.1_g00002.1, Sme2.5_09268.1_g00003.1, Sme2.5_09315.1_g00002.1, Sme2.5_09372.1_g00002.1, Sme2.5_09397.1_g00001.1, Sme2.5_09407.1_g00001.1, Sme2.5_09436.1_g00003.1, Sme2.5_09436.1_g00004.1, Sme2.5_09439.1_g00001.1, Sme2.5_09444.1_g00001.1, Sme2.5_09457.1_g00001.1, Sme2.5_09458.1_g00002.1, Sme2.5_09475.1_g00004.1, Sme2.5_09478.1_g00004.1, Sme2.5_09516.1_g00003.1, Sme2.5_09519.1_g00001.1, Sme2.5_09524.1_g00002.1, Sme2.5_09524.1_g00003.1, Sme2.5_09592.1_g00001.1, Sme2.5_09620.1_g00001.1, Sme2.5_09677.1_g00004.1, Sme2.5_09698.1_g00002.1,
Sme2.5_09741.1_g00003.1, Sme2.5_09770.1_g00003.1, Sme2.5_09771.1_g00004.1, Sme2.5_09808.1_g00001.1, Sme2.5_09808.1_g00002.1, Sme2.5_09815.1_g00001.1, Sme2.5_09844.1_g00001.1, Sme2.5_09846.1_g00001.1, Sme2.5_09846.1_g00002.1, Sme2.5_09872.1_g00002.1, Sme2.5_09886.1_g00003.1, Sme2.5_09901.1_g00002.1, Sme2.5_09913.1_g00003.1, Sme2.5_09915.1_g00003.1, Sme2.5_09926.1_g00001.1, Sme2.5_10008.1_g00001.1, Sme2.5_10017.1_g00001.1, Sme2.5_10025.1_g00004.1, Sme2.5_10025.1_g00005.1, Sme2.5_10074.1_g00001.1, Sme2.5_10074.1_g00002.1, Sme2.5_10105.1_g00003.1, Sme2.5_10111.1_g00002.1, Sme2.5_10111.1_g00003.1, Sme2.5_10127.1_g00001.1,
Sme2.5_10127.1_g00002.1, Sme2.5_10131.1_g00001.1, Sme2.5_10137.1_g00002.1, Sme2.5_10145.1_g00001.1, Sme2.5_10145.1_g00002.1, Sme2.5_10145.1_g00005.1, Sme2.5_10155.1_g00003.1, Sme2.5_10155.1_g00004.1, Sme2.5_10194.1_g00002.1, Sme2.5_10233.1_g00002.1, Sme2.5_10242.1_g00004.1, Sme2.5_10242.1_g00005.1, Sme2.5_10253.1_g00002.1, Sme2.5_10257.1_g00003.1, Sme2.5_10275.1_g00001.1, Sme2.5_10281.1_g00001.1, Sme2.5_10312.1_g00001.1, Sme2.5_10314.1_g00002.1, Sme2.5_10332.1_g00003.1, Sme2.5_10353.1_g00002.1, Sme2.5_10355.1_g00001.1, Sme2.5_10370.1_g00001.1, Sme2.5_10384.1_g00004.1, Sme2.5_10386.1_g00004.1, Sme2.5_10391.1_g00001.1,
Sme2.5_10418.1_g00003.1, Sme2.5_10472.1_g00001.1, Sme2.5_10495.1_g00004.1, Sme2.5_10502.1_g00001.1, Sme2.5_10511.1_g00002.1, Sme2.5_10513.1_g00001.1, Sme2.5_10521.1_g00001.1, Sme2.5_10525.1_g00003.1, Sme2.5_10525.1_g00004.1, Sme2.5_10528.1_g00002.1, Sme2.5_10530.1_g00001.1, Sme2.5_10570.1_g00001.1, Sme2.5_10578.1_g00001.1, Sme2.5_10630.1_g00001.1, Sme2.5_10638.1_g00001.1, Sme2.5_10641.1_g00001.1, Sme2.5_10653.1_g00001.1, Sme2.5_10672.1_g00002.1, Sme2.5_10682.1_g00001.1, Sme2.5_10685.1_g00007.1, Sme2.5_10695.1_g00001.1, Sme2.5_10705.1_g00001.1, Sme2.5_10711.1_g00001.1, Sme2.5_10732.1_g00001.1, Sme2.5_10749.1_g00002.1,
Sme2.5_10768.1_g00001.1, Sme2.5_10796.1_g00001.1, Sme2.5_10810.1_g00001.1, Sme2.5_10819.1_g00001.1, Sme2.5_10826.1_g00003.1, Sme2.5_10848.1_g00002.1, Sme2.5_10850.1_g00001.1, Sme2.5_10857.1_g00003.1, Sme2.5_10863.1_g00002.1, Sme2.5_10899.1_g00002.1, Sme2.5_10899.1_g00003.1, Sme2.5_10903.1_g00005.1, Sme2.5_10988.1_g00001.1, Sme2.5_10988.1_g00002.1, Sme2.5_11013.1_g00004.1, Sme2.5_11022.1_g00003.1, Sme2.5_11047.1_g00001.1, Sme2.5_11049.1_g00001.1, Sme2.5_11113.1_g00001.1, Sme2.5_11117.1_g00001.1, Sme2.5_11125.1_g00002.1, Sme2.5_11137.1_g00001.1, Sme2.5_11138.1_g00001.1, Sme2.5_11152.1_g00003.1, Sme2.5_11159.1_g00001.1,
Sme2.5_11159.1_g00002.1, Sme2.5_11167.1_g00001.1, Sme2.5_11177.1_g00002.1, Sme2.5_11210.1_g00001.1, Sme2.5_11227.1_g00002.1, Sme2.5_11228.1_g00002.1, Sme2.5_11236.1_g00001.1, Sme2.5_11240.1_g00002.1, Sme2.5_11257.1_g00003.1, Sme2.5_11258.1_g00003.1, Sme2.5_11260.1_g00002.1, Sme2.5_11260.1_g00003.1, Sme2.5_11260.1_g00004.1, Sme2.5_11262.1_g00002.1, Sme2.5_11263.1_g00001.1, Sme2.5_11266.1_g00001.1, Sme2.5_11294.1_g00001.1, Sme2.5_11294.1_g00002.1, Sme2.5_11315.1_g00002.1, Sme2.5_11341.1_g00004.1, Sme2.5_11389.1_g00006.1, Sme2.5_11392.1_g00003.1, Sme2.5_11423.1_g00001.1, Sme2.5_11438.1_g00001.1, Sme2.5_11456.1_g00002.1,
Sme2.5_11472.1_g00001.1, Sme2.5_11472.1_g00002.1, Sme2.5_11508.1_g00001.1, Sme2.5_11511.1_g00001.1, Sme2.5_11511.1_g00002.1, Sme2.5_11562.1_g00003.1, Sme2.5_11589.1_g00002.1, Sme2.5_11640.1_g00002.1, Sme2.5_11657.1_g00001.1, Sme2.5_11755.1_g00003.1, Sme2.5_11798.1_g00001.1, Sme2.5_11801.1_g00001.1, Sme2.5_11801.1_g00002.1, Sme2.5_11875.1_g00002.1, Sme2.5_11897.1_g00001.1, Sme2.5_11926.1_g00001.1, Sme2.5_11971.1_g00001.1, Sme2.5_11985.1_g00002.1, Sme2.5_12012.1_g00001.1, Sme2.5_12014.1_g00001.1, Sme2.5_12029.1_g00001.1, Sme2.5_12063.1_g00001.1, Sme2.5_12063.1_g00002.1, Sme2.5_12066.1_g00003.1, Sme2.5_12078.1_g00001.1,
Sme2.5_12082.1_g00003.1, Sme2.5_12092.1_g00002.1, Sme2.5_12099.1_g00001.1, Sme2.5_12100.1_g00001.1, Sme2.5_12114.1_g00002.1, Sme2.5_12119.1_g00001.1, Sme2.5_12140.1_g00001.1, Sme2.5_12140.1_g00005.1, Sme2.5_12142.1_g00001.1, Sme2.5_12156.1_g00001.1, Sme2.5_12156.1_g00002.1, Sme2.5_12178.1_g00001.1, Sme2.5_12181.1_g00002.1, Sme2.5_12194.1_g00001.1, Sme2.5_12197.1_g00002.1, Sme2.5_12218.1_g00002.1, Sme2.5_12223.1_g00002.1, Sme2.5_12267.1_g00005.1, Sme2.5_12351.1_g00001.1, Sme2.5_12374.1_g00001.1, Sme2.5_12377.1_g00001.1, Sme2.5_12382.1_g00003.1, Sme2.5_12384.1_g00002.1, Sme2.5_12384.1_g00003.1, Sme2.5_12384.1_g00004.1,
Sme2.5_12391.1_g00002.1, Sme2.5_12394.1_g00001.1, Sme2.5_12400.1_g00002.1, Sme2.5_12410.1_g00001.1, Sme2.5_12437.1_g00003.1, Sme2.5_12442.1_g00001.1, Sme2.5_12446.1_g00001.1, Sme2.5_12465.1_g00003.1, Sme2.5_12469.1_g00001.1, Sme2.5_12478.1_g00001.1, Sme2.5_12478.1_g00002.1, Sme2.5_12495.1_g00001.1, Sme2.5_12506.1_g00001.1, Sme2.5_12514.1_g00002.1, Sme2.5_12519.1_g00001.1, Sme2.5_12539.1_g00002.1, Sme2.5_12572.1_g00001.1, Sme2.5_12599.1_g00002.1, Sme2.5_12604.1_g00003.1, Sme2.5_12624.1_g00002.1, Sme2.5_12624.1_g00003.1, Sme2.5_12660.1_g00001.1, Sme2.5_12674.1_g00001.1, Sme2.5_12683.1_g00001.1, Sme2.5_12687.1_g00001.1,
Sme2.5_12694.1_g00001.1, Sme2.5_12701.1_g00003.1, Sme2.5_12705.1_g00001.1, Sme2.5_12711.1_g00003.1, Sme2.5_12711.1_g00004.1, Sme2.5_12723.1_g00001.1, Sme2.5_12724.1_g00002.1, Sme2.5_12771.1_g00001.1, Sme2.5_12787.1_g00001.1, Sme2.5_12806.1_g00002.1, Sme2.5_12826.1_g00002.1, Sme2.5_12852.1_g00001.1, Sme2.5_12857.1_g00002.1, Sme2.5_12876.1_g00001.1, Sme2.5_12910.1_g00001.1, Sme2.5_12918.1_g00001.1, Sme2.5_12924.1_g00002.1, Sme2.5_12961.1_g00002.1, Sme2.5_12974.1_g00001.1, Sme2.5_12979.1_g00001.1, Sme2.5_12995.1_g00002.1, Sme2.5_12995.1_g00003.1, Sme2.5_13031.1_g00001.1, Sme2.5_13066.1_g00002.1, Sme2.5_13085.1_g00001.1,
Sme2.5_13185.1_g00003.1, Sme2.5_13188.1_g00001.1, Sme2.5_13196.1_g00003.1, Sme2.5_13211.1_g00001.1, Sme2.5_13252.1_g00003.1, Sme2.5_13267.1_g00003.1, Sme2.5_13294.1_g00001.1, Sme2.5_13305.1_g00001.1, Sme2.5_13315.1_g00001.1, Sme2.5_13328.1_g00001.1, Sme2.5_13361.1_g00002.1, Sme2.5_13371.1_g00001.1, Sme2.5_13374.1_g00005.1, Sme2.5_13387.1_g00001.1, Sme2.5_13388.1_g00001.1, Sme2.5_13393.1_g00001.1, Sme2.5_13410.1_g00001.1, Sme2.5_13421.1_g00001.1, Sme2.5_13473.1_g00001.1, Sme2.5_13478.1_g00001.1, Sme2.5_13542.1_g00001.1, Sme2.5_13572.1_g00002.1, Sme2.5_13580.1_g00001.1, Sme2.5_13589.1_g00001.1, Sme2.5_13651.1_g00002.1,
Sme2.5_13653.1_g00002.1, Sme2.5_13685.1_g00002.1, Sme2.5_13690.1_g00001.1, Sme2.5_13722.1_g00001.1, Sme2.5_13733.1_g00001.1, Sme2.5_13751.1_g00002.1, Sme2.5_13780.1_g00001.1, Sme2.5_13839.1_g00002.1, Sme2.5_13845.1_g00001.1, Sme2.5_13847.1_g00002.1, Sme2.5_13865.1_g00004.1, Sme2.5_13874.1_g00003.1, Sme2.5_13874.1_g00004.1, Sme2.5_13904.1_g00001.1, Sme2.5_13913.1_g00003.1, Sme2.5_13924.1_g00001.1, Sme2.5_13933.1_g00001.1, Sme2.5_13937.1_g00001.1, Sme2.5_13942.1_g00001.1, Sme2.5_13946.1_g00002.1, Sme2.5_13948.1_g00002.1, Sme2.5_13961.1_g00001.1, Sme2.5_13979.1_g00001.1, Sme2.5_13992.1_g00001.1, Sme2.5_14014.1_g00002.1,
Sme2.5_14017.1_g00001.1, Sme2.5_14017.1_g00002.1, Sme2.5_14032.1_g00001.1, Sme2.5_14064.1_g00001.1, Sme2.5_14065.1_g00002.1, Sme2.5_14070.1_g00001.1, Sme2.5_14125.1_g00002.1, Sme2.5_14140.1_g00001.1, Sme2.5_14145.1_g00001.1, Sme2.5_14153.1_g00001.1, Sme2.5_14175.1_g00001.1, Sme2.5_14179.1_g00001.1, Sme2.5_14186.1_g00001.1, Sme2.5_14254.1_g00002.1, Sme2.5_14255.1_g00001.1, Sme2.5_14257.1_g00003.1, Sme2.5_14265.1_g00001.1, Sme2.5_14280.1_g00001.1, Sme2.5_14316.1_g00003.1, Sme2.5_14358.1_g00001.1, Sme2.5_14362.1_g00001.1, Sme2.5_14362.1_g00002.1, Sme2.5_14380.1_g00001.1, Sme2.5_14469.1_g00001.1, Sme2.5_14533.1_g00002.1,
Sme2.5_14544.1_g00001.1, Sme2.5_14599.1_g00001.1, Sme2.5_14672.1_g00002.1, Sme2.5_14677.1_g00001.1, Sme2.5_14677.1_g00002.1, Sme2.5_14678.1_g00003.1, Sme2.5_14688.1_g00001.1, Sme2.5_14691.1_g00004.1, Sme2.5_14717.1_g00001.1, Sme2.5_14717.1_g00002.1, Sme2.5_14755.1_g00001.1, Sme2.5_14755.1_g00002.1, Sme2.5_14779.1_g00001.1, Sme2.5_14799.1_g00001.1, Sme2.5_14804.1_g00006.1, Sme2.5_14838.1_g00001.1, Sme2.5_14866.1_g00002.1, Sme2.5_14896.1_g00001.1, Sme2.5_14906.1_g00002.1, Sme2.5_14910.1_g00001.1, Sme2.5_14911.1_g00001.1, Sme2.5_14913.1_g00001.1, Sme2.5_14923.1_g00001.1, Sme2.5_14935.1_g00002.1, Sme2.5_14936.1_g00001.1,
Sme2.5_14937.1_g00001.1, Sme2.5_14959.1_g00001.1, Sme2.5_15004.1_g00002.1, Sme2.5_15020.1_g00001.1, Sme2.5_15065.1_g00001.1, Sme2.5_15076.1_g00003.1, Sme2.5_15199.1_g00001.1, Sme2.5_15204.1_g00001.1, Sme2.5_15204.1_g00002.1, Sme2.5_15204.1_g00003.1, Sme2.5_15217.1_g00001.1, Sme2.5_15300.1_g00001.1, Sme2.5_15318.1_g00001.1, Sme2.5_15335.1_g00002.1, Sme2.5_15389.1_g00001.1, Sme2.5_15391.1_g00001.1, Sme2.5_15402.1_g00001.1, Sme2.5_15409.1_g00002.1, Sme2.5_15425.1_g00002.1, Sme2.5_15457.1_g00002.1, Sme2.5_15521.1_g00001.1, Sme2.5_15526.1_g00001.1, Sme2.5_15537.1_g00001.1, Sme2.5_15584.1_g00001.1, Sme2.5_15594.1_g00001.1,
Sme2.5_15594.1_g00002.1, Sme2.5_15617.1_g00001.1, Sme2.5_15628.1_g00001.1, Sme2.5_15628.1_g00002.1, Sme2.5_15642.1_g00001.1, Sme2.5_15753.1_g00001.1, Sme2.5_15788.1_g00002.1, Sme2.5_15803.1_g00001.1, Sme2.5_15810.1_g00001.1, Sme2.5_15810.1_g00002.1, Sme2.5_15810.1_g00003.1, Sme2.5_15823.1_g00002.1, Sme2.5_15874.1_g00001.1, Sme2.5_15885.1_g00001.1, Sme2.5_15885.1_g00002.1, Sme2.5_15936.1_g00001.1, Sme2.5_15995.1_g00001.1, Sme2.5_16051.1_g00001.1, Sme2.5_16053.1_g00001.1, Sme2.5_16112.1_g00001.1, Sme2.5_16115.1_g00001.1, Sme2.5_16121.1_g00002.1, Sme2.5_16150.1_g00003.1, Sme2.5_16171.1_g00001.1, Sme2.5_16207.1_g00004.1,
Sme2.5_16210.1_g00001.1, Sme2.5_16210.1_g00002.1, Sme2.5_16267.1_g00001.1, Sme2.5_16313.1_g00001.1, Sme2.5_16333.1_g00001.1, Sme2.5_16471.1_g00002.1, Sme2.5_16482.1_g00001.1, Sme2.5_16500.1_g00001.1, Sme2.5_16518.1_g00002.1, Sme2.5_16525.1_g00003.1, Sme2.5_16529.1_g00001.1, Sme2.5_16554.1_g00001.1, Sme2.5_16566.1_g00001.1, Sme2.5_16708.1_g00001.1, Sme2.5_16715.1_g00001.1, Sme2.5_16716.1_g00001.1, Sme2.5_16721.1_g00001.1, Sme2.5_16761.1_g00002.1, Sme2.5_16786.1_g00001.1, Sme2.5_16790.1_g00002.1, Sme2.5_16790.1_g00003.1, Sme2.5_16804.1_g00001.1, Sme2.5_16816.1_g00001.1, Sme2.5_16828.1_g00001.1, Sme2.5_16859.1_g00002.1,
Sme2.5_16867.1_g00001.1, Sme2.5_16906.1_g00001.1, Sme2.5_17021.1_g00001.1, Sme2.5_17026.1_g00001.1, Sme2.5_17039.1_g00001.1, Sme2.5_17101.1_g00001.1, Sme2.5_17108.1_g00001.1, Sme2.5_17120.1_g00002.1, Sme2.5_17132.1_g00001.1, Sme2.5_17136.1_g00001.1, Sme2.5_17142.1_g00001.1, Sme2.5_17207.1_g00001.1, Sme2.5_17226.1_g00001.1, Sme2.5_17255.1_g00001.1, Sme2.5_17256.1_g00001.1, Sme2.5_17285.1_g00001.1, Sme2.5_17297.1_g00001.1, Sme2.5_17320.1_g00001.1, Sme2.5_17327.1_g00001.1, Sme2.5_17350.1_g00001.1, Sme2.5_17350.1_g00002.1, Sme2.5_17383.1_g00001.1, Sme2.5_17455.1_g00001.1, Sme2.5_17460.1_g00001.1, Sme2.5_17479.1_g00001.1,
Sme2.5_17486.1_g00002.1, Sme2.5_17526.1_g00002.1, Sme2.5_17538.1_g00001.1, Sme2.5_17550.1_g00001.1, Sme2.5_17576.1_g00001.1, Sme2.5_17682.1_g00001.1, Sme2.5_17686.1_g00001.1, Sme2.5_17726.1_g00001.1, Sme2.5_17737.1_g00001.1, Sme2.5_17749.1_g00001.1, Sme2.5_17805.1_g00001.1, Sme2.5_17862.1_g00001.1, Sme2.5_17948.1_g00001.1, Sme2.5_17951.1_g00001.1, Sme2.5_17962.1_g00001.1, Sme2.5_17965.1_g00001.1, Sme2.5_17996.1_g00001.1, Sme2.5_18009.1_g00002.1, Sme2.5_18071.1_g00001.1, Sme2.5_18122.1_g00001.1, Sme2.5_18130.1_g00001.1, Sme2.5_18147.1_g00001.1, Sme2.5_18167.1_g00001.1, Sme2.5_18251.1_g00004.1, Sme2.5_18259.1_g00001.1,
Sme2.5_18306.1_g00001.1, Sme2.5_18338.1_g00004.1, Sme2.5_18365.1_g00001.1, Sme2.5_18459.1_g00001.1, Sme2.5_18492.1_g00001.1, Sme2.5_18497.1_g00001.1, Sme2.5_18506.1_g00001.1, Sme2.5_18543.1_g00001.1, Sme2.5_18545.1_g00001.1, Sme2.5_18549.1_g00001.1, Sme2.5_18556.1_g00001.1, Sme2.5_18588.1_g00002.1, Sme2.5_18596.1_g00001.1, Sme2.5_18603.1_g00001.1, Sme2.5_18623.1_g00001.1, Sme2.5_18626.1_g00001.1, Sme2.5_18645.1_g00001.1, Sme2.5_18653.1_g00001.1, Sme2.5_18661.1_g00001.1, Sme2.5_18690.1_g00001.1, Sme2.5_18691.1_g00001.1, Sme2.5_18691.1_g00002.1, Sme2.5_18734.1_g00001.1, Sme2.5_18746.1_g00001.1, Sme2.5_18754.1_g00001.1,
Sme2.5_18777.1_g00001.1, Sme2.5_18797.1_g00001.1, Sme2.5_18815.1_g00001.1, Sme2.5_18858.1_g00001.1, Sme2.5_18859.1_g00001.1, Sme2.5_18900.1_g00001.1, Sme2.5_18902.1_g00001.1, Sme2.5_18914.1_g00003.1, Sme2.5_18942.1_g00001.1, Sme2.5_18952.1_g00001.1, Sme2.5_18973.1_g00001.1, Sme2.5_19006.1_g00001.1, Sme2.5_19020.1_g00001.1, Sme2.5_19091.1_g00001.1, Sme2.5_19147.1_g00002.1, Sme2.5_19173.1_g00002.1, Sme2.5_19187.1_g00001.1, Sme2.5_19218.1_g00001.1, Sme2.5_19224.1_g00001.1, Sme2.5_19227.1_g00001.1, Sme2.5_19257.1_g00002.1, Sme2.5_19276.1_g00001.1, Sme2.5_19291.1_g00001.1, Sme2.5_19395.1_g00001.1, Sme2.5_19440.1_g00001.1,
Sme2.5_19452.1_g00001.1, Sme2.5_19503.1_g00001.1, Sme2.5_19520.1_g00001.1, Sme2.5_19618.1_g00001.1, Sme2.5_19651.1_g00001.1, Sme2.5_19704.1_g00001.1, Sme2.5_19730.1_g00002.1, Sme2.5_19758.1_g00001.1, Sme2.5_19779.1_g00001.1, Sme2.5_19784.1_g00001.1, Sme2.5_19813.1_g00001.1, Sme2.5_19816.1_g00001.1, Sme2.5_19839.1_g00001.1, Sme2.5_19864.1_g00001.1, Sme2.5_19877.1_g00001.1, Sme2.5_19890.1_g00001.1, Sme2.5_19926.1_g00001.1, Sme2.5_19947.1_g00001.1, Sme2.5_19998.1_g00001.1, Sme2.5_20046.1_g00001.1, Sme2.5_20066.1_g00001.1, Sme2.5_20132.1_g00001.1, Sme2.5_20146.1_g00001.1, Sme2.5_20157.1_g00001.1, Sme2.5_20238.1_g00001.1,
Sme2.5_20252.1_g00001.1, Sme2.5_20255.1_g00001.1, Sme2.5_20275.1_g00001.1, Sme2.5_20281.1_g00001.1, Sme2.5_20290.1_g00001.1, Sme2.5_20330.1_g00001.1, Sme2.5_20343.1_g00001.1, Sme2.5_20345.1_g00001.1, Sme2.5_20411.1_g00002.1, Sme2.5_20485.1_g00001.1, Sme2.5_20494.1_g00001.1, Sme2.5_20520.1_g00001.1, Sme2.5_20530.1_g00001.1, Sme2.5_20681.1_g00001.1, Sme2.5_20702.1_g00001.1, Sme2.5_20713.1_g00001.1, Sme2.5_20742.1_g00001.1, Sme2.5_20814.1_g00001.1, Sme2.5_20820.1_g00001.1, Sme2.5_20838.1_g00001.1, Sme2.5_20845.1_g00002.1, Sme2.5_20866.1_g00001.1, Sme2.5_20888.1_g00001.1, Sme2.5_20888.1_g00002.1, Sme2.5_20893.1_g00001.1,
Sme2.5_20928.1_g00002.1, Sme2.5_20963.1_g00001.1, Sme2.5_21035.1_g00001.1, Sme2.5_21119.1_g00001.1, Sme2.5_21197.1_g00001.1, Sme2.5_21232.1_g00001.1, Sme2.5_21282.1_g00001.1, Sme2.5_21311.1_g00002.1, Sme2.5_21314.1_g00001.1, Sme2.5_21378.1_g00001.1, Sme2.5_21442.1_g00001.1, Sme2.5_21454.1_g00002.1, Sme2.5_21508.1_g00001.1, Sme2.5_21573.1_g00001.1, Sme2.5_21578.1_g00001.1, Sme2.5_21624.1_g00001.1, Sme2.5_21758.1_g00002.1, Sme2.5_21801.1_g00001.1, Sme2.5_21857.1_g00001.1, Sme2.5_21863.1_g00001.1, Sme2.5_21894.1_g00001.1, Sme2.5_21899.1_g00001.1, Sme2.5_21918.1_g00001.1, Sme2.5_21921.1_g00001.1, Sme2.5_22012.1_g00001.1,
Sme2.5_22100.1_g00001.1, Sme2.5_22126.1_g00001.1, Sme2.5_22137.1_g00002.1, Sme2.5_22153.1_g00001.1, Sme2.5_22208.1_g00001.1, Sme2.5_22246.1_g00001.1, Sme2.5_22281.1_g00001.1, Sme2.5_22434.1_g00001.1, Sme2.5_22474.1_g00001.1, Sme2.5_22767.1_g00001.1, Sme2.5_22789.1_g00001.1, Sme2.5_22823.1_g00001.1, Sme2.5_22898.1_g00001.1, Sme2.5_22967.1_g00001.1, Sme2.5_22982.1_g00001.1, Sme2.5_23039.1_g00001.1, Sme2.5_23068.1_g00001.1, Sme2.5_23094.1_g00001.1, Sme2.5_23095.1_g00001.1, Sme2.5_23110.1_g00001.1, Sme2.5_23147.1_g00001.1, Sme2.5_23149.1_g00001.1, Sme2.5_23183.1_g00001.1, Sme2.5_23310.1_g00001.1, Sme2.5_23385.1_g00001.1,
Sme2.5_23420.1_g00001.1, Sme2.5_23429.1_g00001.1, Sme2.5_23444.1_g00001.1, Sme2.5_23458.1_g00001.1, Sme2.5_23458.1_g00002.1, Sme2.5_23548.1_g00001.1, Sme2.5_23641.1_g00001.1, Sme2.5_23658.1_g00002.1, Sme2.5_23664.1_g00001.1, Sme2.5_23669.1_g00001.1, Sme2.5_23700.1_g00001.1, Sme2.5_23733.1_g00001.1, Sme2.5_23751.1_g00002.1, Sme2.5_23768.1_g00001.1, Sme2.5_23958.1_g00001.1, Sme2.5_23981.1_g00001.1, Sme2.5_24057.1_g00001.1, Sme2.5_24115.1_g00001.1, Sme2.5_24129.1_g00001.1, Sme2.5_24172.1_g00001.1, Sme2.5_24237.1_g00001.1, Sme2.5_24238.1_g00001.1, Sme2.5_24273.1_g00001.1, Sme2.5_24274.1_g00001.1, Sme2.5_24285.1_g00001.1,
Sme2.5_24335.1_g00001.1, Sme2.5_24335.1_g00002.1, Sme2.5_24360.1_g00001.1, Sme2.5_24387.1_g00001.1, Sme2.5_24495.1_g00001.1, Sme2.5_24527.1_g00001.1, Sme2.5_24538.1_g00001.1, Sme2.5_24538.1_g00003.1, Sme2.5_24550.1_g00001.1, Sme2.5_24566.1_g00001.1, Sme2.5_24648.1_g00001.1, Sme2.5_24692.1_g00001.1, Sme2.5_24708.1_g00001.1, Sme2.5_24744.1_g00001.1, Sme2.5_24751.1_g00001.1, Sme2.5_24804.1_g00001.1, Sme2.5_24862.1_g00001.1, Sme2.5_24866.1_g00001.1, Sme2.5_24871.1_g00001.1, Sme2.5_25153.1_g00002.1, Sme2.5_25181.1_g00001.1, Sme2.5_25325.1_g00001.1, Sme2.5_25403.1_g00001.1, Sme2.5_25535.1_g00001.1, Sme2.5_25594.1_g00002.1,
Sme2.5_25640.1_g00001.1, Sme2.5_25660.1_g00001.1, Sme2.5_25863.1_g00001.1, Sme2.5_25901.1_g00001.1, Sme2.5_25924.1_g00001.1, Sme2.5_25958.1_g00001.1, Sme2.5_25994.1_g00001.1, Sme2.5_26142.1_g00001.1, Sme2.5_26226.1_g00001.1, Sme2.5_26369.1_g00001.1, Sme2.5_26393.1_g00001.1, Sme2.5_26462.1_g00001.1, Sme2.5_26507.1_g00001.1, Sme2.5_26660.1_g00001.1, Sme2.5_27131.1_g00001.1, Sme2.5_27142.1_g00001.1, Sme2.5_27154.1_g00001.1, Sme2.5_27297.1_g00001.1, Sme2.5_27312.1_g00001.1, Sme2.5_27516.1_g00001.1, Sme2.5_27528.1_g00001.1, Sme2.5_27647.1_g00001.1, Sme2.5_27685.1_g00001.1, Sme2.5_27717.1_g00001.1, Sme2.5_27719.1_g00001.1,
Sme2.5_27782.1_g00001.1, Sme2.5_27875.1_g00001.1, Sme2.5_27942.1_g00001.1, Sme2.5_28014.1_g00001.1, Sme2.5_28064.1_g00001.1, Sme2.5_28152.1_g00001.1, Sme2.5_28195.1_g00001.1, Sme2.5_28213.1_g00001.1, Sme2.5_28435.1_g00002.1, Sme2.5_28561.1_g00001.1, Sme2.5_28603.1_g00001.1, Sme2.5_28698.1_g00001.1, Sme2.5_28736.1_g00001.1, Sme2.5_28742.1_g00001.1, Sme2.5_28925.1_g00001.1, Sme2.5_29053.1_g00001.1, Sme2.5_29053.1_g00002.1, Sme2.5_29180.1_g00001.1, Sme2.5_29242.1_g00001.1, Sme2.5_29451.1_g00001.1, Sme2.5_29478.1_g00001.1, Sme2.5_29600.1_g00001.1, Sme2.5_29675.1_g00001.1, Sme2.5_29739.1_g00001.1, Sme2.5_29770.1_g00001.1,
Sme2.5_30222.1_g00001.1, Sme2.5_30274.1_g00001.1, Sme2.5_30543.1_g00001.1, Sme2.5_31321.1_g00001.1, Sme2.5_31389.1_g00001.1, Sme2.5_31696.1_g00001.1, Sme2.5_32029.1_g00001.1, Sme2.5_33504.1_g00001.1

Regulon: Sme2.5_11481.1_g00001.1 targets
